UDP-α-D-galactose biosynthesis

Organism: Phaseolus vulgaris
Source: CommonbeanCyc enzyme list, placed on PMN pathways by enzyme name (computationally predicted pathway/genome database)

Steps:
1. UDP-α-D-glucose <=> UDP-α-D-galactose (EC 5.1.3.2; UDPGLUCEPIM-RXN)
   enzyme: UDP-glucose 4-epimerase, encoded by Phvul.002G046200, Phvul.002G286800, Phvul.002G164700, Phvul.002G298500, Phvul.001G011600, Phvul.001G223800, Phvul.003G116700, Phvul.003G090500

Genes (8): Phvul.002G046200, Phvul.002G286800, Phvul.002G164700, Phvul.002G298500, Phvul.001G011600, Phvul.001G223800, Phvul.003G116700, Phvul.003G090500

Identifier: PWY-7344
Synonyms: UDP-D-galactose biosynthesis
Pathway class: UDP-sugar Biosynthesis
Linked pathways: UDP-α-D-glucose -> UDP-α-D-glucose biosynthesis I
Evidence in the reference record: experimental

Summary (from the reference record of this pathway):
UDP-α-D-galactose is the activated form of D-galactopyranose. While it is often produced as an intermediate of galactose catabolism (see D-galactose degradation I (Leloir pathway)), this nucleotide sugar is also involved in the production of many types of polysaccharides, glycans, and glycoconjugates in both prokaryotes and eukaryotes. In prokaryotes, UDP-α-D-galactose is a common precursor for O-antigens and S-layer polysaccharides (see superpathway of UDP-glucose-derived O-antigen building blocks biosynthesis), protein glycosylation (see for example protein O-glycosylation (bacterial)) and cell wall polymers (see mycolyl-arabinogalactan-peptidoglycan complex biosynthesis). A few examples for eukaryotic polysaccharides whose biosynthesis requires UDP-α-D-galactose include xyloglucans (xyloglucan biosynthesis), glycolipids (galactolipid biosynthesis I), glycosaminoglycans (glycosaminoglycan-protein linkage region biosynthesis), glycoalkaloids (α-solanine/α-chaconine biosynthesis), fagopyritols (A series fagopyritols biosynthesis) and saponins (soybean saponin I biosynthesis).
